Organism: Eucalyptus grandis
Source: MapMan bin assignment (PLAZA 5.0)

Genes assigned to this bin (2):
- LOC104422020 (alpha-1,4 glucan phosphorylase L isozyme, chloroplastic/amyloplastic)
- LOC104433395 (alpha-1,4 glucan phosphorylase L-2 isozyme, chloroplastic/amyloplastic)

MapMan bin: Carbohydrate metabolism > starch metabolism > degradation > hydrolysis and phosphorolysis > plastidial alpha-glucan phosphorylase
Identifier: 3.2.3.3.4
Parent bin: Carbohydrate metabolism > starch metabolism > degradation > hydrolysis and phosphorolysis
